MapMan bin: Cell cycle organisation > cytokinesis > phragmoplast microtubule organization > phragmoplast integrity regulator (Kinesin-12)
Species: Populus trichocarpa
Database: MapMan bin assignment (PLAZA 5.0)
Identifier: 13.4.3.7
Parent bin: Cell cycle organisation > cytokinesis > phragmoplast microtubule organization

Genes assigned to this bin (3):
- LOC7460104 (kinesin-like protein KIN-12E)
- LOC18098038 (kinesin-like protein KIN-12E)
- LOC18097837 (kinesin-like protein KIN-12D)
